Organism: Cuculus canorus. Proteins placed by automatic annotation (unreviewed entries).

Member: gluconokinase (EC 2.7.1.12). Genes: N303_06753 (A0A091G6F4)
  D-gluconate + ATP = 6-phospho-D-gluconate + ADP + H(+) [RHEA:19433]

Pathway: D-gluconate degradation (carbohydrate acid metabolism) in Cuculus canorus.
